Pentose phosphate pathway in Actinopolyspora erythraea YIM 90600

Genome GCF_002263515.1 (Actinomycetota); 7 of 8 orthologous groups present.

- Zwf, Glucose-6-phosphate dehydrogenase (COG0364; EC 1.1.1.49): CDG81_RS14500 (WP_043574729.1, 509 aa)
  D-glucose 6-phosphate + NADP(+) = 6-phospho-D-glucono-1,5-lactone + NADPH + H(+)
- Pgl, 6-phosphogluconolactonase (COG0363; EC 3.1.1.31): CDG81_RS14510 (WP_043574725.1, 254 aa)
  6-phospho-D-glucono-1,5-lactone + H2O = 6-phospho-D-gluconate + H(+)
- Gnd, 6-phosphogluconate dehydrogenase (COG0362; EC 1.1.1.44): CDG81_RS07915 (WP_043572018.1, 477 aa)
  6-phospho-D-gluconate + NADP(+) = D-ribulose 5-phosphate + CO2 + NADPH
- Rpe, Ribulose-5-phosphate 3-epimerase (COG0036; EC 5.1.3.1): CDG81_RS14915 (WP_223208075.1, 230 aa)
  D-ribulose 5-phosphate = D-xylulose 5-phosphate
- RpiB, Ribose 5-phosphate isomerase B (COG0698; EC 5.3.1.6): CDG81_RS00545 (WP_192827072.1, 154 aa), CDG81_RS05755 (WP_043577200.1, 156 aa)
  aldehydo-D-ribose 5-phosphate = D-ribulose 5-phosphate
- TktA, Transketolase (COG0021; EC 2.2.1.1): CDG81_RS09415 (WP_043572413.1, 613 aa), CDG81_RS14485 (WP_043574734.1, 689 aa)
  D-sedoheptulose 7-phosphate + D-glyceraldehyde 3-phosphate = aldehydo-D-ribose 5-phosphate + D-xylulose 5-phosphate
- TalB, Transaldolase (COG0176; EC 2.2.1.2): CDG81_RS14490 (WP_043574733.1, 368 aa), CDG81_RS16890 (WP_052428575.1, 331 aa)
  D-sedoheptulose 7-phosphate + D-glyceraldehyde 3-phosphate = D-erythrose 4-phosphate + beta-D-fructose 6-phosphate
Not found in this genome: RpiA (COG0120)
